MapMan bin: RNA biosynthesis > DNA-dependent RNA polymerase complexes > RNA polymerase IV complex > subunit NRPD7
Species: Beta vulgaris subsp. vulgaris
Database: MapMan bin assignment (MapMan store resource 534)
Identifier: 15.1.4.6
Parent bin: RNA biosynthesis > DNA-dependent RNA polymerase complexes > RNA polymerase IV complex

Genes assigned to this bin (1):
- bv9_209220_wwjt
